Pathway: Monobactam biosynthesis - Nodularia sphaerocarpa
KEGG pathway nsph00261
Organism: Nodularia sphaerocarpa (Prokaryotes > Bacteria > Cyanobacteriota > Nodularia)
Genes are placed on KEGG's reference pathway by orthology. The organism may not use every step.
Class: Metabolism > Biosynthesis of other secondary metabolites

Monobactams are beta-lactam antibiotics containing a monocyclic beta-lactam nucleus, which is structurally different from penicillin and cephalosporin core structures with another fused ring. This diagram shows biosynthesis of nocardicin A, a naturally occurring monobactam, via the pentapeptide formed by condensation of L-4-hydroxyphenylglycine (L-pHPG), L-arginine and L-serine. Other naturally occurring monobactams are also shown but the biosynthetic pathway is not yet fully characterized. Sulfazecin and other 3-aminomonobactamic acid derivatives are derived from serine or threonine, and tabtoxinine-beta-lactam is a phytotoxin. Aztreonam, a synthetic monobactam originally isolated as SQ 26,180 from Chromobacterium violaceum, is the first clinically used monobactam.

## Reactions
* L-Aspartate => 4-Phospho-L-aspartate. ATP + L-Aspartate <=> ADP + 4-Phospho-L-aspartate (R00480, EC 2.7.2.4). Catalysed by aspartate kinase: lysC (BDGGKGIB_03305).
* Sulfate => Adenylyl sulfate. ATP + Sulfate <=> Diphosphate + Adenylyl sulfate (R00529, EC 2.7.7.4). Catalysed by sulfate adenylyltransferase: sat (BDGGKGIB_03845).
* Pyruvate + L-Aspartate 4-semialdehyde => (2S,4S)-4-Hydroxy-2,3,4,5-tetrahydrodipicolinate. L-Aspartate 4-semialdehyde + Pyruvate <=> (2S,4S)-4-Hydroxy-2,3,4,5-tetrahydrodipicolinate + H2O (R10147, EC 4.3.3.7). Catalysed by 4-hydroxy-tetrahydrodipicolinate synthase: dapA (BDGGKGIB_00456).
* (2S,4S)-4-Hydroxy-2,3,4,5-tetrahydrodipicolinate => 2,3,4,5-Tetrahydrodipicolinate. 2,3,4,5-Tetrahydrodipicolinate + NAD+ + H2O <=> (2S,4S)-4-Hydroxy-2,3,4,5-tetrahydrodipicolinate + NADH + H+ (R04198, EC 1.17.1.8). Catalysed by 4-hydroxy-tetrahydrodipicolinate reductase: dapB (BDGGKGIB_00327).
* (2S,4S)-4-Hydroxy-2,3,4,5-tetrahydrodipicolinate => 2,3,4,5-Tetrahydrodipicolinate. 2,3,4,5-Tetrahydrodipicolinate + NADP+ + H2O <=> (2S,4S)-4-Hydroxy-2,3,4,5-tetrahydrodipicolinate + NADPH + H+ (R04199, EC 1.17.1.8). Catalysed by 4-hydroxy-tetrahydrodipicolinate reductase: dapB.

## Other genes on the map
* asd (BDGGKGIB_00455): Aspartate-semialdehyde dehydrogenase [K00133; EC 1.2.1.11]
